A KEGG organism pathway
Organism: Sphingobium cloacae (Prokaryotes > Bacteria > Alphaproteobacteria > Sphingobium)
Derived from the reference map by orthology, which does not show that the pathway is active here.
Only part of this genome's gene assignments is listed here.

Reactions
* Succinate + Quinone => Fumarate + Hydroquinone. Quinone + Succinate <=> Hydroquinone + Fumarate (R02164, EC 1.3.5.1). Catalysed by succinate dehydrogenase flavoprotein subunit: SCLO_1031020; succinate dehydrogenase iron-sulfur subunit: SCLO_1014530; succinate dehydrogenase cytochrome b subunit: SCLO_1031000; succinate dehydrogenase membrane anchor subunit: SCLO_1031010.
* Ubiquinone + NADH + H+ => Ubiquinol + NAD+. Ubiquinone + NADH + H+ + 4 H+ <=> Ubiquinol + NAD+ + 4 H+ (R11945, EC 7.1.1.2). Catalysed by NADH-quinone oxidoreductase subunit A: SCLO_1011640; NADH-quinone oxidoreductase subunit B: SCLO_1011630; NADH-quinone oxidoreductase subunit C: SCLO_1011620; NADH-quinone oxidoreductase subunit D: SCLO_1011610; NADH-quinone oxidoreductase subunit E: SCLO_1011600; NADH-quinone oxidoreductase subunit F: SCLO_1011590; NADH-quinone oxidoreductase subunit G: SCLO_1011580; NADH-quinone oxidoreductase subunit H: SCLO_1011570; NADH-quinone oxidoreductase subunit I: SCLO_1011560; NADH-quinone oxidoreductase subunit J: SCLO_1011550; NADH-quinone oxidoreductase subunit K: SCLO_1011540; NADH-quinone oxidoreductase subunit L: SCLO_1011530; NADH-quinone oxidoreductase subunit M: SCLO_1011520; NADH-quinone oxidoreductase subunit N: SCLO_1011510.

Other genes on the map
* SCLO_1005480: cytochrome c oxidase, cbb3-type subunit I [K00404; EC 7.1.1.9]
* SCLO_1005460: cytochrome c oxidase, cbb3-type subunit III [K00406]
* SCLO_1015910: ubiquinol-cytochrome c reductase iron-sulfur subunit [K00411; EC 7.1.1.8]
* SCLO_1015890: cytochrome C [K00413]
* SCLO_1004150: cytochrome bd ubiquinol oxidase subunit I [K00425; EC 7.1.1.7]
* SCLO_1012190: cytochrome bd ubiquinol oxidase subunit I [K00425; EC 7.1.1.7]
* SCLO_1004140: cytochrome bd ubiquinol oxidase subunit II [K00426; EC 7.1.1.7]
* SCLO_1012200: cytochrome bd ubiquinol oxidase subunit II [K00426; EC 7.1.1.7]
* SCLO_1018350: RNA degradosome polyphosphate kinase [K00937; EC 2.7.4.1]
* SCLO_1018590: inorganic pyrophosphatase [K01507; EC 3.6.1.1]
* SCLO_1023620: F0F1 ATP synthase subunit alpha [K02111; EC 7.1.2.2, 7.2.2.1]
* SCLO_2001340: F0F1 ATP synthase subunit alpha [K02111; EC 7.1.2.2, 7.2.2.1]
* SCLO_1023600: F-type H+-transporting ATPase beta chain [K02112; EC 7.1.2.2, 7.2.2.1]
* SCLO_2001300: ATP synthase subunit beta [K02112; EC 7.1.2.2, 7.2.2.1]
* SCLO_1023630: ATP synthase subunit delta [K02113]
* SCLO_1020350: protoheme IX farnesyltransferase [K02257; EC 2.5.1.141]
* SCLO_1020340: cytochrome c oxidase assembly protein [K02258]
* SCLO_1028740: Heme A synthase [K02259; EC 1.17.99.9]
* SCLO_1020360: cytochrome c oxidase subunit I [K02274; EC 7.1.1.9]
* SCLO_1020370: cytochrome c oxidase subunit II [K02275; EC 7.1.1.9]
* SCLO_1020330: cytochrome B562 [K02276; EC 7.1.1.9]
* SCLO_1008330: ubiquinol oxidase subunit II [K02297; EC 7.1.1.3]
* SCLO_1008340: bo3-type chinol oxidase, subunit I [K02298; EC 7.1.1.3]
* SCLO_1001270: NADH dehydrogenase [K03885; EC 1.6.5.9]
* SCLO_1001310: NADH dehydrogenase [K03885; EC 1.6.5.9]
* SCLO_1003320: polyphosphate kinase 2 [K22468; EC 2.7.4.34]

This pathway is Oxidative phosphorylation - Sphingobium cloacae.
KEGG pathway sclo00190
Class: Metabolism > Energy metabolism

Modules complete in this genome
* NADH:quinone oxidoreductase, prokaryotes (M00144)
* Succinate dehydrogenase, prokaryotes (M00149)
* Cytochrome bc1 complex respiratory unit (M00151)
* Cytochrome c oxidase, prokaryotes (M00155)
